AMP biosynthesis via salvage pathway in Drosophila mauritiana

Class: Purine metabolism. Proteins placed by automatic annotation (unreviewed entries).

Sub-pathway: AMP from adenine
Step 1 of 1: adenine phosphoribosyltransferase (EC 2.4.2.7). Genes: LOC117141421 (A0A6P8JWR1)
  AMP + diphosphate = 5-phospho-alpha-D-ribose 1-diphosphate + adenine [RHEA:16609]

Sub-pathway: AMP from adenosine
Step 1 of 1: adenosine kinase (EC 2.7.1.20). Genes: LOC117137610 (A0A6P8JFP8), LOC117140651 (A0A6P8JTZ8), LOC117143524 (A0A6P8K5H0)
  adenosine + ATP = AMP + ADP + H(+) [RHEA:20824]
